Organism: Drosophila melanogaster

Inferred computationally, by protein orthology, from the curated human pathway; names of forms and residue numbers follow that pathway's proteins.

Steps, following the curated links (steps without a link are placed after those that make their inputs):

Step 1: PGAM5 dodecamer dephosphorylates p-S336-ME1
Reaction: p-S336-ME1 (Men-b) + H2O => ME1 (Men-b) + Pi
Takes place in: cytosol
Catalysed by: PGAM5 dodecamer [mitochondrial outer membrane], protein serine/threonine phosphatase activity (EC 3.1.3.16)
Where:
  p-S336-ME1 (Men-b): with O-phospho-L-serine at 336
  PGAM5 dodecamer = complex of 6 PGAM5 dimer
  PGAM5 dimer = complex of 2 PGAM5
Evidence (PubMed): 31735643, 30705304, 18387606
Leads to: step 2

Step 2: ME1 tetramerizes
Reaction: 4 ME1 (Men-b) + 4 Mg2+/Mn2+ => ME1 tetramer
Takes place in: cytosol
Where:
  Mg2+/Mn2+ = any of Mg2+, Mn2+
  ME1 tetramer = complex of 2 ME1 dimer
  ME1 dimer = complex of 2 ME1:Mg2+/Mn2+
  ME1:Mg2+/Mn2+ = complex of ME1 (Men-b), Mg2+/Mn2+
Evidence (PubMed): 31735643, 7757881
Leads on, in another pathway, to: ME1 tetramer decarboxylates MAL to PYR; ME1 tetramer decarboxylates OA to PYR

Step 3: CTLH E3 ligase ubiquitinates PKM-1
Reaction: Homologues of PKM-1 + ubiquitin => Homologues of PolyUb-PKM-1
Takes place in: cytosol
Catalysed by: CTLH E3 ligase, ubiquitin-protein transferase activity (active unit: RMND5A/B:MAEA) (EC 6.3.2.19)
Where:
  Homologues of PKM-1 = any of PKM-1 (PyK), Pykl1 (CG7069), Pykl3 (CG7362), Pykl5 (CG11249), Pykl2 (CG2964), Pykl4 (CG12229)
  ubiquitin = any of UBI-P63E 12 (RpL40), Ubi-p5E(1-76), UBI-P63E 1, UBI-P63E 2, UBI-P63E 3, UBI-P63E 11 (RpS27A), RpS27A(77-152)
  Homologues of PolyUb-PKM-1 = any of PolyUb-PKM-1 (PyK), PolyUb-PKM-1 (CG7069), PolyUb-PKM-1 (CG7362), PolyUb-PKM-1 (CG11249), PolyUb-PKM-1 (CG2964), PolyUb-PKM-1 (CG12229)
  PolyUb-PKM-1 (PyK): with ubiquitinylated lysine
  PolyUb-PKM-1 (CG7069): with ubiquitinylated lysine
  PolyUb-PKM-1 (CG7362): with ubiquitinylated lysine
  PolyUb-PKM-1 (CG11249): with ubiquitinylated lysine
  PolyUb-PKM-1 (CG2964): with ubiquitinylated lysine
  PolyUb-PKM-1 (CG12229): with ubiquitinylated lysine
  CTLH E3 ligase = complex of RMND5A/B:MAEA, Muskelin:GID8:RANBP9:WDR26, ARMC8:GID4
  RMND5A/B:MAEA = complex of Kaz, Sou
  Muskelin:GID8:RANBP9:WDR26 = complex of Hou, muskelin, CG7611, RanBPM
  ARMC8:GID4 = complex of Ghost homologue of GID4, Ghost homologue of ARMC8
Evidence (PubMed): 29911972, 31285494, 34383978

Step 4: CTLH E3 ligase ubiquitinates LDHA
Reaction: ubiquitin + Homologues of LDHA => Homologues of PolyUb-LDHA
Takes place in: cytosol
Catalysed by: CTLH E3 ligase, ubiquitin-protein transferase activity (active unit: RMND5A/B:MAEA) (EC 6.3.2.19)
Where:
  Homologues of LDHA = any of LDHA (CG13334), LDHA
  Homologues of PolyUb-LDHA = any of PolyUb-LDHA (CG13334), PolyUb-LDHA (Ldh)
  PolyUb-LDHA (CG13334): with ubiquitinylated lysine
  PolyUb-LDHA (Ldh): with ubiquitinylated lysine
Evidence (PubMed): 29911972, 31285494, 34383978

Participating genes (sub-pathways included) (30): CG11249, CG12229, CG13334, CG2964, CG3626, CG7024, CG7069, CG7362, CG7430, CG7611, GstZ2, Hou, Kaz, Ldh, Men-b, Pdha, Pdhb, Pdk, Pdp, Pgam5, PyK, RanBPM, RpL40, RpS27A, Sirt4, Sou, Ubi-p5E, Ubi-p63E, muc, muskelin

These steps make up the pathway: Regulation of pyruvate metabolism
Reactome R-DME-9861718; GO: regulation of small molecule metabolic process (GO:0062012)

Parent pathway: Pyruvate metabolism
Contains the pathways:
- Regulation of pyruvate dehydrogenase (PDH) complex